# Cellular respiration > oxidative phosphorylation > cytochrome c oxidase complex > accessory assembly components > membrane insertase component COX18/Oxa1

Organism: Chara braunii
Source: MapMan bin assignment (PLAZA 5.0)

Genes assigned to this bin (1):
- CBR_g20997

Identifier: 2.4.5.2.6
Parent bin: Cellular respiration > oxidative phosphorylation > cytochrome c oxidase complex > accessory assembly components
